MapMan bin: Protein biosynthesis > organelle machinery > mitochondrial ribosome > large ribosomal subunit proteome > component mtRPL15
Species: Solanum lycopersicum
Database: MapMan bin assignment (PLAZA 5.0)
Identifier: 17.7.1.1.14
Parent bin: Protein biosynthesis > organelle machinery > mitochondrial ribosome > large ribosomal subunit proteome

Genes assigned to this bin (1):
- LOC101266474 (uncharacterized LOC101266474)
